Itih1
Organism: Rattus norvegicus (translated from human by orthology)
Evidence: text mining, prediction, high-throughput screens or automatic expansion of pathway diagrams; not curated as such by hand
Identifier: F7EYX4

Text-mined or predicted regulation:
Transcription factors without a cited paper, each regulates transcription of Itih1: A0A8I5ZMQ8, Esr1, Hnf4a [PAZAR, DoRothEA confidence D]